Organism: Mus musculus (translated from human by orthology)
Modification: polyubiquitination

Substrates and sites (the sources may list a subunit or partner of the modifying enzyme):
Mavs: Lys10 [SIGNOR; PMID 22626058]

Enzyme: Trim25
Protein name: E3 ubiquitin/ISG15 ligase TRIM25